EMBL GEMs Bacillus shacheensis HNA 14: Cell Envelope Biosynthesis
Organism: Bacillus shacheensis HNA 14
104 reactions and 37 genes.
The model file names no subsystems; reactions are grouped by the subsystem or pathway that their identifiers have in BiGG, VMH, KEGG or MetaCyc, so a group may be only a fragment of its pathway.

1. 3-oxoacyl-[acyl-carrier-protein] reductase (n-C4:0), EC 1.1.1.100
   Acetoacetyl-ACP + H+ + NADPH <=> (3R)-3-Hydroxyacyl-[acyl-carrier protein] + NADP+  (cytosol)
   Genes: WP_059103169.1 or WP_059104346.1 or WP_059104944.1 or WP_059105225.1

2. 3-hydroxyacyl-[acyl-carrier-protein] dehydratase (n-C4:0), EC 4.2.1.58
   (3R)-3-Hydroxyacyl-[acyl-carrier protein] => But-2-enoyl-[acyl-carrier protein] + H2O  (cytosol)

3. Enoyl-[acyl-carrier-protein] reductase (NADH) (n-C4:0), EC 2.3.1.-
   But-2-enoyl-[acyl-carrier protein] + H+ + NADH => Butyryl-ACP (n-C4:0ACP) + NAD+  (cytosol)
   Genes: WP_059106164.1

4. 3-oxoacyl-[acyl-carrier-protein] synthase (n-C6:0), EC 2.3.1.86
   Butyryl-ACP (n-C4:0ACP) + H+ + Malonyl-[acyl-carrier protein] => 3-Oxohexanoyl-[acyl-carrier protein] + Acyl carrier protein + CO2  (cytosol)
   Genes: WP_059103124.1

5. 3-oxoacyl-[acyl-carrier-protein] reductase (n-C6:0), EC 2.3.1.86
   3-Oxohexanoyl-[acyl-carrier protein] + H+ + NADPH <=> (R)-3-Hydroxyhexanoyl-[acyl-carrier protein] + NADP+  (cytosol)
   Genes: WP_059103169.1 or WP_059104346.1 or WP_059104944.1 or WP_059105225.1

6. 3-hydroxyacyl-[acyl-carrier-protein] dehydratase (n-C6:0), EC 4.2.1.59
   (R)-3-Hydroxyhexanoyl-[acyl-carrier protein] => H2O + Trans-Hex-2-enoyl-[acyl-carrier protein]  (cytosol)

7. Enoyl-[acyl-carrier-protein] reductase (NADH) (n-C6:0), EC 2.3.1.-
   H+ + NADH + Trans-Hex-2-enoyl-[acyl-carrier protein] => Hexanoyl-ACP (n-C6:0ACP) + NAD+  (cytosol)
   Genes: WP_059106164.1

8. 3-oxoacyl-[acyl-carrier-protein] synthase (n-C8:0), EC 2.3.1.86
   H+ + Hexanoyl-ACP (n-C6:0ACP) + Malonyl-[acyl-carrier protein] => 3-Oxooctanoyl-[acyl-carrier protein] + Acyl carrier protein + CO2  (cytosol)
   Genes: WP_059103124.1

9. 3-oxoacyl-[acyl-carrier-protein] reductase (n-C8:0), EC 2.3.1.86
   3-Oxooctanoyl-[acyl-carrier protein] + H+ + NADPH <=> (R)-3-Hydroxyoctanoyl-[acyl-carrier protein] + NADP+  (cytosol)
   Genes: WP_059103169.1 or WP_059104346.1 or WP_059104944.1 or WP_059105225.1

10. 3-hydroxyacyl-[acyl-carrier-protein] dehydratase (n-C8:0), EC 4.2.1.59
   (R)-3-Hydroxyoctanoyl-[acyl-carrier protein] => H2O + Trans-Oct-2-enoyl-[acyl-carrier protein]  (cytosol)

11. Enoyl-[acyl-carrier-protein] reductase (NADH) (n-C8:0), EC 2.3.1.-
   H+ + NADH + Trans-Oct-2-enoyl-[acyl-carrier protein] => NAD+ + Octanoyl-ACP (n-C8:0ACP)  (cytosol)
   Genes: WP_059106164.1

12. 3-oxoacyl-[acyl-carrier-protein] synthase (n-C10:0), EC 2.3.1.86
   H+ + Malonyl-[acyl-carrier protein] + Octanoyl-ACP (n-C8:0ACP) => 3-Oxodecanoyl-[acyl-carrier protein] + Acyl carrier protein + CO2  (cytosol)
   Genes: WP_059103124.1

13. 3-oxoacyl-[acyl-carrier-protein] reductase (n-C10:0), EC 2.3.1.86
   3-Oxodecanoyl-[acyl-carrier protein] + H+ + NADPH <=> (R)-3-Hydroxydecanoyl-[acyl-carrier protein] + NADP+  (cytosol)
   Genes: WP_059103169.1 or WP_059104346.1 or WP_059104944.1 or WP_059105225.1

14. 3-hydroxyacyl-[acyl-carrier-protein] dehydratase (n-C10:0), EC 4.2.1.59
   (R)-3-Hydroxydecanoyl-[acyl-carrier protein] => H2O + Trans-Dec-2-enoyl-[acyl-carrier protein]  (cytosol)

15. Enoyl-[acyl-carrier-protein] reductase (NADH) (n-C10:0), EC 2.3.1.-
   H+ + NADH + Trans-Dec-2-enoyl-[acyl-carrier protein] => Decanoyl-ACP (n-C10:0ACP) + NAD+  (cytosol)
   Genes: WP_059106164.1

16. 3-oxoacyl-[acyl-carrier-protein] synthase (n-C12:0), EC 2.3.1.86
   Decanoyl-ACP (n-C10:0ACP) + H+ + Malonyl-[acyl-carrier protein] => 3-Oxododecanoyl-[acyl-carrier protein] + Acyl carrier protein + CO2  (cytosol)
   Genes: WP_059103124.1

17. 3-oxoacyl-[acyl-carrier-protein] reductase (n-C12:0), EC 2.3.1.86
   3-Oxododecanoyl-[acyl-carrier protein] + H+ + NADPH <=> (R)-3-Hydroxydodecanoyl-[acyl-carrier protein] + NADP+  (cytosol)
   Genes: WP_059103169.1 or WP_059104346.1 or WP_059104944.1 or WP_059105225.1

18. 3-hydroxyacyl-[acyl-carrier-protein] dehydratase (n-C12:0), EC 4.2.1.59
   (R)-3-Hydroxydodecanoyl-[acyl-carrier protein] => H2O + Trans-Dodec-2-enoyl-[acyl-carrier protein]  (cytosol)

19. Enoyl-[acyl-carrier-protein] reductase (NADH) (n-C12:0), EC 2.3.1.-
   H+ + NADH + Trans-Dodec-2-enoyl-[acyl-carrier protein] => Dodecanoyl-ACP (n-C12:0ACP) + NAD+  (cytosol)
   Genes: WP_059106164.1

20. 3-oxoacyl-[acyl-carrier-protein] synthase (n-C14:0), EC 2.3.1.86
   Dodecanoyl-ACP (n-C12:0ACP) + H+ + Malonyl-[acyl-carrier protein] => 3-Oxotetradecanoyl-[acyl-carrier protein] + Acyl carrier protein + CO2  (cytosol)
   Genes: WP_059103124.1

21. 3-oxoacyl-[acyl-carrier-protein] reductase (n-C14:0), EC 2.3.1.86
   3-Oxotetradecanoyl-[acyl-carrier protein] + H+ + NADPH <=> (R)-3-Hydroxytetradecanoyl-[acyl-carrier protein] + NADP+  (cytosol)
   Genes: WP_059103169.1 or WP_059104346.1 or WP_059104944.1 or WP_059105225.1

22. 3-hydroxyacyl-[acyl-carrier-protein] dehydratase (n-C14:0), EC 4.2.1.59
   (R)-3-Hydroxytetradecanoyl-[acyl-carrier protein] => H2O + Trans-Tetradec-2-enoyl-[acyl-carrier protein]  (cytosol)

23. Enoyl-[acyl-carrier-protein] reductase (NADH) (n-C14:0), EC 2.3.1.-
   H+ + NADH + Trans-Tetradec-2-enoyl-[acyl-carrier protein] => Myristoyl-ACP (n-C14:0ACP) + NAD+  (cytosol)
   Genes: WP_059106164.1

24. 3-oxoacyl-[acyl-carrier-protein] synthase (n-C16:0), EC 2.3.1.86
   H+ + Malonyl-[acyl-carrier protein] + Myristoyl-ACP (n-C14:0ACP) => 3-Oxohexadecanoyl-[acyl-carrier protein] + Acyl carrier protein + CO2  (cytosol)
   Genes: WP_059103124.1

25. 3-oxoacyl-[acyl-carrier-protein] reductase (n-C16:0), EC 2.3.1.86
   3-Oxohexadecanoyl-[acyl-carrier protein] + H+ + NADPH <=> R-3-hydroxypalmitoyl-[acyl-carrier protein] + NADP+  (cytosol)
   Genes: WP_059103169.1 or WP_059104346.1 or WP_059104944.1 or WP_059105225.1

26. 3-hydroxyacyl-[acyl-carrier-protein] dehydratase (n-C16:0), EC 4.2.1.59
   R-3-hydroxypalmitoyl-[acyl-carrier protein] => H2O + Trans-Hexadec-2-enoyl-[acyl-carrier protein]  (cytosol)

27. Enoyl-[acyl-carrier-protein] reductase (NADH) (n-C16:0), EC 1.3.1.9
   H+ + NADH + Trans-Hexadec-2-enoyl-[acyl-carrier protein] => NAD+ + Palmitoyl-ACP (n-C16:0ACP)  (cytosol)
   Genes: WP_059106164.1

28. 3-oxoacyl-[acyl-carrier-protein] synthase (n-C18:0), EC 2.3.1.41
   H+ + Malonyl-[acyl-carrier protein] + Palmitoyl-ACP (n-C16:0ACP) => 3-Oxooctadecanoyl-[acyl-carrier protein] + Acyl carrier protein + CO2  (cytosol)
   Genes: WP_059103124.1

29. 3-oxoacyl-[acyl-carrier-protein] reductase (n-C18:0), EC 1.1.1.100
   3-Oxooctadecanoyl-[acyl-carrier protein] + H+ + NADPH <=> (R)-3-Hydroxyoctadecanoyl-[acyl-carrier protein] + NADP+  (cytosol)
   Genes: WP_059103169.1 or WP_059104346.1 or WP_059104944.1 or WP_059105225.1

30. 3-hydroxyacyl-[acyl-carrier-protein] dehydratase (n-C18:0), EC 4.2.1.61
   (R)-3-Hydroxyoctadecanoyl-[acyl-carrier protein] => H2O + Trans-octadec-2-enoyl-[acyl-carrier protein]  (cytosol)

31. Enoyl-[acyl-carrier-protein] reductase (NADH) (n-C18:0), EC 1.3.1.9
   H+ + NADH + Trans-octadec-2-enoyl-[acyl-carrier protein] => NAD+ + Octadecanoyl-ACP (n-C18:0ACP)  (cytosol)
   Genes: WP_059106164.1

32. Acyl-[acyl-carrier-protein] synthetase (n-C14:0), EC 6.2.1.20
   Acyl carrier protein + ATP + Tetradecanoate (n-C14:0) => AMP + Myristoyl-ACP (n-C14:0ACP) + Diphosphate  (cytosol)
   Genes: WP_059105045.1

33. Acyl-[acyl-carrier-protein] synthetase  (n-C14:1), EC 6.2.1.20
   Acyl carrier protein + ATP + Tetradecenoate (n-C14:1) => AMP + Diphosphate + Cis-tetradec-7-enoyl-[acyl-carrier protein] (n-C14:1)  (cytosol)
   Genes: WP_059105045.1

34. 3-oxoacyl-[acyl-carrier-protein] synthase (n-C16:1), EC 2.3.1.41
   H+ + Malonyl-[acyl-carrier protein] + Cis-tetradec-7-enoyl-[acyl-carrier protein] (n-C14:1) => 3-oxo-cis-palm-9-eoyl-[acyl-carrier protein] + Acyl carrier protein + CO2  (cytosol)
   Genes: WP_059103124.1

35. 3-oxoacyl-[acyl-carrier-protein] reductase (n-C16:1), EC 1.1.1.100
   3-oxo-cis-palm-9-eoyl-[acyl-carrier protein] + H+ + NADPH => (R)-3-hydroxy-cis-palm-9-eoyl-[acyl-carrier protein] + NADP+  (cytosol)
   Genes: WP_059103169.1 or WP_059104346.1 or WP_059104944.1 or WP_059105225.1

36. 3-hydroxyacyl-[acyl-carrier-protein] dehydratase (n-C16:1), EC 4.2.1.61
   (R)-3-hydroxy-cis-palm-9-eoyl-[acyl-carrier protein] => H2O + Trans-3-cis-9-palmitoleoyl-[acyl-carrier protein]  (cytosol)

37. Enoyl-[acyl-carrier-protein] reductase (NADH) (n-C16:1), EC 1.3.1.9
   H+ + NADH + Trans-3-cis-9-palmitoleoyl-[acyl-carrier protein] => Cis-hexadec-9-enoyl-[acyl-carrier protein] (n-C16:1) + NAD+  (cytosol)
   Genes: WP_059106164.1

38. 3-oxoacyl-[acyl-carrier-protein] synthase (n-C18:1), EC 2.3.1.179
   H+ + Cis-hexadec-9-enoyl-[acyl-carrier protein] (n-C16:1) + Malonyl-[acyl-carrier protein] => 3-oxo-cis-vacc-11-enoyl-[acyl-carrier protein] + Acyl carrier protein + CO2  (cytosol)
   Genes: WP_059103124.1

39. 3-oxoacyl-[acyl-carrier-protein] reductase (n-C18:1), EC 1.1.1.100
   3-oxo-cis-vacc-11-enoyl-[acyl-carrier protein] + H+ + NADPH => (R)-3-hydroxy-cis-vacc-11-enoyl-[acyl-carrier protein] + NADP+  (cytosol)
   Genes: WP_059103169.1 or WP_059104346.1 or WP_059104944.1 or WP_059105225.1

40. 3-hydroxyacyl-[acyl-carrier-protein] dehydratase (n-C18:1), EC 4.2.1.61
   (R)-3-hydroxy-cis-vacc-11-enoyl-[acyl-carrier protein] => H2O + Trans-3-cis-11-vacceoyl-[acyl-carrier protein]  (cytosol)

41. Enoyl-[acyl-carrier-protein] reductase (NADH) (n-C18:1), EC 1.3.1.9
   H+ + NADH + Trans-3-cis-11-vacceoyl-[acyl-carrier protein] => NAD+ + Cis-octadec-11-enoyl-[acyl-carrier protein] (n-C18:1)  (cytosol)
   Genes: WP_059106164.1

42. Acyl-[acyl-carrier-protein] synthetase  (n-C16:0), EC 6.2.1.20
   Acyl carrier protein + ATP + Hexadecanoate (n-C16:0) => AMP + Palmitoyl-ACP (n-C16:0ACP) + Diphosphate  (cytosol)
   Genes: WP_059105045.1

43. Acyl-[acyl-carrier-protein] synthetase  (n-C16:1)
   Acyl carrier protein + ATP + Hexadecenoate (n-C16:1) => AMP + Cis-hexadec-9-enoyl-[acyl-carrier protein] (n-C16:1) + Diphosphate  (cytosol)
   Genes: WP_059105045.1

44. Acyl-[acyl-carrier-protein] synthetase  (n-C18:1)
   Acyl carrier protein + ATP + Octadecenoate (n-C18:1) => AMP + Cis-octadec-11-enoyl-[acyl-carrier protein] (n-C18:1) + Diphosphate  (cytosol)
   Genes: WP_059105045.1

45. Acyl-[acyl-carrier-protein] synthetase  (n-C18:0), EC 6.2.1.20
   Acyl carrier protein + ATP + Octadecanoate (n-C18:0) => AMP + Octadecanoyl-ACP (n-C18:0ACP) + Diphosphate  (cytosol)
   Genes: WP_059105045.1

46. Acyl-[acyl-carrier-protein] synthetase  (n-C12:0), EC 6.2.1.
   Acyl carrier protein + ATP + Dodecanoate (n-C12:0) => AMP + Dodecanoyl-ACP (n-C12:0ACP) + Diphosphate  (cytosol)
   Genes: WP_059105045.1

47. Acyl-[acyl-carrier-protein] synthetase  (n-C10:0), EC 6.2.1.20
   Acyl carrier protein + ATP + Decanoate (n-C10:0) => AMP + Decanoyl-ACP (n-C10:0ACP) + Diphosphate  (cytosol)
   Genes: WP_059105045.1

48. Acyl-[acyl-carrier-protein] synthetase  (n-C8:0), EC 6.2.1.
   Acyl carrier protein + ATP + Octanoate (n-C8:0) => AMP + Octanoyl-ACP (n-C8:0ACP) + Diphosphate  (cytosol)
   Genes: WP_059105045.1

49. Fatty-acyl-ACP hydrolase, EC 3.1.2.21
   H2O + Octanoyl-ACP (n-C8:0ACP) => Acyl carrier protein + H+ + Octanoate (n-C8:0)  (cytosol)

50. Trans-2-decenoyl-ACP isomerase
   Trans-Dec-2-enoyl-[acyl-carrier protein] <=> Cis-dec-3-enoyl-[acyl-carrier protein] (n-C10:1)  (cytosol)

51. 3-oxoacyl-[acyl-carrier-protein] synthase (n-C12:1), EC 2.3.1.41
   Cis-dec-3-enoyl-[acyl-carrier protein] (n-C10:1) + H+ + Malonyl-[acyl-carrier protein] => 3-oxo-cis-dodec-5-enoyl-[acyl-carrier protein] + Acyl carrier protein + CO2  (cytosol)
   Genes: WP_059103124.1

52. 3-oxoacyl-[acyl-carrier-protein] reductase (n-C12:1), EC 1.1.1.100
   3-oxo-cis-dodec-5-enoyl-[acyl-carrier protein] + H+ + NADPH => (R)-3-hydroxy-cis-dodec-5-enoyl-[acyl-carrier protein] + NADP+  (cytosol)
   Genes: WP_059103169.1 or WP_059104346.1 or WP_059104944.1 or WP_059105225.1

53. 3-hydroxyacyl-[acyl-carrier-protein] dehydratase (n-C12:1), EC 4.2.1.61
   (R)-3-hydroxy-cis-dodec-5-enoyl-[acyl-carrier protein] => H2O + Trans-3-cis-5-dodecenoyl-[acyl-carrier protein]  (cytosol)

54. Enoyl-[acyl-carrier-protein] reductase (NADH) (n-C12:1), EC 1.3.1.9
   H+ + NADH + Trans-3-cis-5-dodecenoyl-[acyl-carrier protein] => Cis-dodec-5-enoyl-[acyl-carrier protein] (n-C12:1) + NAD+  (cytosol)
   Genes: WP_059106164.1

55. 3-oxoacyl-[acyl-carrier-protein] synthase (n-C14:1), EC 2.3.1.41
   Cis-dodec-5-enoyl-[acyl-carrier protein] (n-C12:1) + H+ + Malonyl-[acyl-carrier protein] => 3-oxo-cis-myristol-7-eoyl-[acyl-carrier protein] + Acyl carrier protein + CO2  (cytosol)
   Genes: WP_059103124.1

56. 3-oxoacyl-[acyl-carrier-protein] reductase (n-C14:1), EC 1.1.1.100
   3-oxo-cis-myristol-7-eoyl-[acyl-carrier protein] + H+ + NADPH => (R)-3-hydroxy-cis-myristol-7-eoyl-[acyl-carrier protein] + NADP+  (cytosol)
   Genes: WP_059103169.1 or WP_059104346.1 or WP_059104944.1 or WP_059105225.1

57. 3-hydroxyacyl-[acyl-carrier-protein] dehydratase (n-C14:1), EC 4.2.1.61
   (R)-3-hydroxy-cis-myristol-7-eoyl-[acyl-carrier protein] => H2O + Trans-3-cis-7-myristoleoyl-[acyl-carrier protein]  (cytosol)

58. Enoyl-[acyl-carrier-protein] reductase (NADH) (n-C14:1), EC 1.3.1.9
   H+ + NADH + Trans-3-cis-7-myristoleoyl-[acyl-carrier protein] => NAD+ + Cis-tetradec-7-enoyl-[acyl-carrier protein] (n-C14:1)  (cytosol)
   Genes: WP_059106164.1

59. D-alanine-D-alanine ligase (reversible), EC 6.3.2.4
   2 D-Alanine + ATP <=> ADP + D-Alanyl-D-alanine + H+ + Phosphate  (cytosol)
   Genes: WP_059103680.1

60. UDP-N-acetylmuramoyl-L-alanyl-D-glutamyl-meso-2,6-diaminopimeloyl-D-alanyl-D-alanine synthetase, EC 6.3.2.10
   D-Alanyl-D-alanine + ATP + UDP-N-acetylmuramoyl-L-alanyl-D-gamma-glutamyl-meso-2,6-diaminopimelate => ADP + H+ + Phosphate + UDP-N-acetylmuramoyl-L-alanyl-D-glutamyl-meso-2,6-diaminopimeloyl-D-alanyl-D-alanine  (cytosol)
   Genes: WP_059104702.1

61. Phospho-N-acetylmuramoyl-pentapeptide-transferase (meso-2,6-diaminopimelate), EC 2.7.8.13
   Undecaprenyl phosphate + UDP-N-acetylmuramoyl-L-alanyl-D-glutamyl-meso-2,6-diaminopimeloyl-D-alanyl-D-alanine => Undecaprenyl-diphospho-N-acetylmuramoyl-L-alanyl-D-glutamyl-meso-2,6-diaminopimeloyl-D-alanyl-D-alanine + UMP  (cytosol)
   Genes: WP_059104701.1

62. UDP-N-acetylglucosamine-N-acetylmuramyl-(pentapeptide)pyrophosphoryl-undecaprenol N-acetylglucosamine transferase, EC 2.4.1.227
   UDP-N-acetyl-D-glucosamine + Undecaprenyl-diphospho-N-acetylmuramoyl-L-alanyl-D-glutamyl-meso-2,6-diaminopimeloyl-D-alanyl-D-alanine => H+ + Undecaprenyl-diphospho-N-acetylmuramoyl-(N-acetylglucosamine)-L-ala-D-glu-meso-2,6-diaminopimeloyl-D-ala-D-ala + UDP  (cytosol)
   Genes: WP_059105302.1

63. Ethanolamine ammonia-lyase, EC 4.3.1.7
   Ethanolamine => Acetaldehyde + Ammonium  (cytosol)

64. Fatty-acid-CoA ligase (decanoate transport via vectoral Co-A coupling)
   ATP [cytosol] + CoA [cytosol] + Decanoate (n-C10:0) [periplasm] + H+ [periplasm] => AMP [cytosol] + Decanoyl-CoA (n-C10:0CoA) [cytosol] + H+ [cytosol] + Diphosphate [cytosol]
   Genes: WP_059102834.1 or WP_059103109.1 or WP_059103696.1

65. Fatty-acid-CoA thioesterase (decanoate), EC 3.1.2.2
   Decanoyl-CoA (n-C10:0CoA) + H2O => CoA + Decanoate (n-C10:0) + H+  (cytosol)

66. Fatty-acid-CoA ligase (dodecanoate transport via vectoral Co-A coupling)
   ATP [cytosol] + CoA [cytosol] + Dodecanoate (n-C12:0) [periplasm] + H+ [periplasm] => AMP [cytosol] + Dodecanoyl-CoA (n-C12:0CoA) [cytosol] + H+ [cytosol] + Diphosphate [cytosol]
   Genes: WP_059102834.1 or WP_059103109.1 or WP_059103696.1

67. Fatty-acid-CoA ligase (tetradecanoate transport via vectoral Co-A coupling)
   ATP [cytosol] + CoA [cytosol] + H+ [periplasm] + Tetradecanoate (n-C14:0) [periplasm] => AMP [cytosol] + H+ [cytosol] + Diphosphate [cytosol] + Tetradecanoyl-CoA (n-C14:0CoA) [cytosol]
   Genes: WP_059102834.1 or WP_059103109.1 or WP_059103696.1

68. Fatty-acid-CoA thioesterase (tetradecanoate), EC 3.1.2.2
   H2O + Tetradecanoyl-CoA (n-C14:0CoA) => CoA + H+ + Tetradecanoate (n-C14:0)  (cytosol)

69. Fatty-acid-CoA ligase (tetradecenoate transport via vectoral Co-A coupling)
   ATP [cytosol] + CoA [cytosol] + H+ [periplasm] + Tetradecenoate (n-C14:1) [periplasm] => AMP [cytosol] + H+ [cytosol] + Diphosphate [cytosol] + Tetradecenoyl-CoA (n-C14:1CoA) [cytosol]
   Genes: WP_059102834.1 or WP_059103109.1 or WP_059103696.1

70. Fatty-acid-CoA thioesterase (tetradecenoate)
   H2O + Tetradecenoyl-CoA (n-C14:1CoA) => CoA + H+ + Tetradecenoate (n-C14:1)  (cytosol)

71. Fatty-acid-CoA ligase (hexadecanoate transport via vectoral Co-A coupling)
   ATP [cytosol] + CoA [cytosol] + H+ [periplasm] + Hexadecanoate (n-C16:0) [periplasm] => AMP [cytosol] + H+ [cytosol] + Palmitoyl-CoA (n-C16:0CoA) [cytosol] + Diphosphate [cytosol]
   Genes: WP_059102834.1 or WP_059103109.1 or WP_059103696.1

72. Fatty-acid-CoA ligase (hexadecenoate transport via vectoral Co-A coupling)
   ATP [cytosol] + CoA [cytosol] + H+ [periplasm] + Hexadecenoate (n-C16:1) [periplasm] => AMP [cytosol] + H+ [cytosol] + Hexadecenoyl-CoA (n-C16:1CoA) [cytosol] + Diphosphate [cytosol]
   Genes: WP_059102834.1 or WP_059103109.1 or WP_059103696.1

73. Fatty-acid-CoA thioesterase (hexadecenoate)
   H2O + Hexadecenoyl-CoA (n-C16:1CoA) => CoA + H+ + Hexadecenoate (n-C16:1)  (cytosol)

74. Fatty-acid-CoA ligase (octadecanoate transport via vectoral Co-A coupling)
   ATP [cytosol] + CoA [cytosol] + H+ [periplasm] + Octadecanoate (n-C18:0) [periplasm] => AMP [cytosol] + H+ [cytosol] + Diphosphate [cytosol] + Stearoyl-CoA (n-C18:0CoA) [cytosol]
   Genes: WP_059102834.1 or WP_059103109.1 or WP_059103696.1

75. Fatty-acid-CoA thioesterase (octadecanoate), EC 3.1.2.2
   H2O + Stearoyl-CoA (n-C18:0CoA) => CoA + H+ + Octadecanoate (n-C18:0)  (cytosol)

76. Fatty-acid-CoA ligase (octadecenoate transport via vectoral Co-A coupling)
   ATP [cytosol] + CoA [cytosol] + H+ [periplasm] + Octadecenoate (n-C18:1) [periplasm] => AMP [cytosol] + H+ [cytosol] + Octadecenoyl-CoA (n-C18:1CoA) [cytosol] + Diphosphate [cytosol]
   Genes: WP_059102834.1 or WP_059103109.1 or WP_059103696.1

77. Fatty-acid-CoA thioesterase (octadecenoate)
   H2O + Octadecenoyl-CoA (n-C18:1CoA) => CoA + H+ + Octadecenoate (n-C18:1)  (cytosol)

78. Fatty-acid-CoA ligase (hexanoate transport via vectoral Co-A coupling)
   ATP [cytosol] + CoA [cytosol] + H+ [periplasm] + Hexanoate (n-C6:0) [periplasm] => AMP [cytosol] + H+ [cytosol] + Hexanoyl-CoA (n-C6:0CoA) [cytosol] + Diphosphate [cytosol]
   Genes: WP_059102834.1 or WP_059103109.1 or WP_059103696.1

79. Fatty-acid-CoA ligase (octanoate transport via vectoral Co-A coupling)
   ATP [cytosol] + CoA [cytosol] + H+ [periplasm] + Octanoate (n-C8:0) [periplasm] => AMP [cytosol] + H+ [cytosol] + Octanoyl-CoA (n-C8:0CoA) [cytosol] + Diphosphate [cytosol]
   Genes: WP_059102834.1 or WP_059103109.1 or WP_059103696.1

80. Glucosamine-1-phosphate N-acetyltransferase, EC 2.3.1.157
   Acetyl-CoA + D-Glucosamine 1-phosphate => N-Acetyl-D-glucosamine 1-phosphate + CoA + H+  (cytosol)
   Genes: WP_059105310.1

81. UDP-N-acetylglucosamine diphosphorylase, EC 2.7.7.23
   N-Acetyl-D-glucosamine 1-phosphate + H+ + UTP => Diphosphate + UDP-N-acetyl-D-glucosamine  (cytosol)
   Genes: WP_059105310.1

82. UDP-N-acetylglucosamine 1-carboxyvinyltransferase, EC 2.5.1.7
   Phosphoenolpyruvate + UDP-N-acetyl-D-glucosamine => Phosphate + UDP-N-acetyl-3-O-(1-carboxyvinyl)-D-glucosamine  (cytosol)
   Genes: WP_059104125.1 or WP_059104160.1

83. UDP-N-acetylenolpyruvoylglucosamine reductase, EC 1.3.1.98
   H+ + NADPH + UDP-N-acetyl-3-O-(1-carboxyvinyl)-D-glucosamine => NADP+ + UDP-N-acetylmuramate  (cytosol)
   Genes: WP_059105994.1

84. UDP-N-acetylmuramoyl-L-alanine synthetase, EC 6.3.2.8
   L-Alanine + ATP + UDP-N-acetylmuramate => ADP + H+ + Phosphate + UDP-N-acetylmuramoyl-L-alanine  (cytosol)
   Genes: WP_059103774.1

85. UDP-N-acetylmuramoyl-L-alanyl-D-glutamate synthetase, EC 6.3.2.9
   ATP + D-Glutamate + UDP-N-acetylmuramoyl-L-alanine => ADP + H+ + Phosphate + UDP-N-acetylmuramoyl-L-alanyl-D-glutamate  (cytosol)
   Genes: WP_059104700.1

86. UDP-N-acetylmuramoyl-L-alanyl-D-glutamyl-meso-2,6-diaminopimelate synthetase, EC 6.3.2.13
   Meso-2,6-Diaminoheptanedioate + ATP + UDP-N-acetylmuramoyl-L-alanyl-D-glutamate => ADP + H+ + Phosphate + UDP-N-acetylmuramoyl-L-alanyl-D-gamma-glutamyl-meso-2,6-diaminopimelate  (cytosol)
   Genes: WP_059104703.1 or WP_059104880.1 or WP_059106051.1

87. UTP-glucose-1-phosphate uridylyltransferase (irreversible), EC 2.7.7.9
   D-Glucose 1-phosphate + H+ + UTP => Diphosphate + UDPglucose  (cytosol)
   Genes: WP_059102921.1 or WP_059106094.1

88. UDPglucose 6-dehydrogenase, EC 1.1.1.22
   H2O + 2 NAD+ + UDPglucose => 3 H+ + 2 NADH + UDP-D-glucuronate  (cytosol)
   Genes: WP_059102772.1 or WP_059103228.1 or WP_059106088.1

89. Glutamine-fructose-6-phosphate transaminase, EC 2.6.1.16
   D-Fructose 6-phosphate + L-Glutamine => D-Glucosamine 6-phosphate + L-Glutamate  (cytosol)
   Genes: WP_059103181.1

90. Phosphoglucosamine mutase, EC 5.4.2.10
   D-Glucosamine 1-phosphate <=> D-Glucosamine 6-phosphate  (cytosol)
   Genes: WP_059103182.1

91. Glutamate racemase, EC 5.1.1.3
   D-Glutamate <=> L-Glutamate  (cytosol)
   Genes: WP_059103753.1 or WP_059103872.1

92. Murein D,D-carboxypeptidase (murein5p3p) (periplasm), EC 3.4.16.4
   H2O + Two linked disacharide pentapeptide and tripeptide murein units (uncrosslinked, middle of chain) => D-Alanine + Two linked disacharide tetrapeptide and tripeptide murein units (uncrosslinked, middle of chain)  (extracellular space)
   Genes: WP_059103575.1

93. Myo-inositol 1-phosphatase, EC 3.1.3.25
   H2O + 1D-myo-Inositol 1-phosphate => Myo-Inositol + Phosphate  (cytosol)
   Genes: WP_059104983.1

94. Murein polymerizing transglycosylase
   2 Undecaprenyl-diphospho-N-acetylmuramoyl-(N-acetylglucosamine)-L-ala-D-glu-meso-2,6-diaminopimeloyl-D-ala-D-ala => 2 H+ + Two linked disacharide pentapeptide murein units (uncrosslinked, middle of chain) + 2 Undecaprenyl diphosphate  (extracellular space)
   Genes: WP_059105149.1

95. Murein crosslinking transpeptidase 1A:(A2pm->D-ala) (periplasm)
   Two linked disacharide pentapeptide murein units (uncrosslinked, middle of chain) => D-Alanine + Two disacharide linked murein units, pentapeptide crosslinked tetrapeptide (A2pm->D-ala) (middle of chain)  (extracellular space)
   Genes: WP_059105149.1

96. Murein D,D-carboxypeptidase (murein5px4p) (periplasm), EC 3.4.16.4
   H2O + Two disacharide linked murein units, pentapeptide crosslinked tetrapeptide (A2pm->D-ala) (middle of chain) => D-Alanine + Two disacharide linked murein units, tetrapeptide corsslinked tetrapeptide (A2pm->D-ala) (middle of chain)  (extracellular space)
   Genes: WP_059103575.1

97. Murein crosslinking transpeptidase 1B:(A2pm->A2pm) (periplasm)
   Two linked disacharide pentapeptide murein units (uncrosslinked, middle of chain) => D-Alanyl-D-alanine + Two disacharide linked murein units, pentapeptide corsslinked tripeptide (A2pm->A2pm) (middle of chain)  (extracellular space)
   Genes: WP_059105149.1

98. Murein D,D-carboxypeptidase (murein5p5p) (periplasm), EC 3.4.16.4
   H2O + Two linked disacharide pentapeptide murein units (uncrosslinked, middle of chain) => D-Alanine + Two linked disacharide pentapeptide and tetrapeptide murein units (uncrosslinked, middle of chain)  (extracellular space)
   Genes: WP_059103575.1

99. Murein D,D-carboxypeptidase (murein5p4p) (periplasm), EC 3.4.16.4
   H2O + Two linked disacharide pentapeptide and tetrapeptide murein units (uncrosslinked, middle of chain) => D-Alanine + Two linked disacharide tetrapeptide murein units (uncrosslinked, middle of chain)  (extracellular space)
   Genes: WP_059103575.1

100. Murein polymerizing transglycosylase 2 (three linked units)
   Two linked disacharide pentapeptide murein units (uncrosslinked, middle of chain) + Undecaprenyl-diphospho-N-acetylmuramoyl-(N-acetylglucosamine)-L-ala-D-glu-meso-2,6-diaminopimeloyl-D-ala-D-ala => H+ + Three linked disacharide pentapeptide murein units (uncrosslinked, middle of chain) + Undecaprenyl diphosphate  (extracellular space)
   Genes: WP_059105149.1

101. Murein crosslinking transpeptidase 1A:(A2pm->D-ala) (periplasm)
   Three linked disacharide pentapeptide murein units (uncrosslinked, middle of chain) => 2 D-Alanine + Three disacharide linked murein units (pentapeptide crosslinked tetrapeptide (A2pm->D-ala) tetrapeptide corsslinked tetrapeptide (A2pm->D-ala)) (middle of chain)  (extracellular space)
   Genes: WP_059105149.1

102. Murein D,D-carboxypeptidase (murein5px4px4p) (periplasm), EC 3.4.16.4
   H2O + Three disacharide linked murein units (pentapeptide crosslinked tetrapeptide (A2pm->D-ala) tetrapeptide corsslinked tetrapeptide (A2pm->D-ala)) (middle of chain) => D-Alanine + Three disacharide linked murein units (tetrapeptide crosslinked tetrapeptide (A2pm->D-ala) & tetrapeptide corsslinked tetrapeptide (A2pm->D-ala)) (middle of chain)  (extracellular space)
   Genes: WP_059103575.1

103. Undecaprenyl-diphosphatase (periplasm)
   H2O + Undecaprenyl diphosphate => H+ + Phosphate + Undecaprenyl phosphate  (extracellular space)
   Genes: WP_059103556.1

104. Undecaprenyl-diphosphatase
   H2O + Undecaprenyl diphosphate => H+ + Phosphate + Undecaprenyl phosphate  (cytosol)
   Genes: WP_059103556.1 or WP_059103633.1